Organism: Microvirga mediterraneensis. Proteins placed by automatic annotation (unreviewed entries).

Sub-pathway: L-ornithine and urea from L-arginine
Step 1 of 1: arginase (EC 3.5.3.1). Genes: rocF (H0S73_05660, A0A838BKY4)
  L-arginine + H2O = urea + L-ornithine [RHEA:20569]

Pathway: urea cycle (nitrogen metabolism) in Microvirga mediterraneensis.
